Peptidoglycan biosynthesis in Sphingobacterium yanglingense

Class: Cell wall biogenesis. Proteins placed by automatic annotation (unreviewed entries).

Member: D-alanine--D-alanine ligase (EC 6.3.2.4). Genes: ddl (CLV99_0360, A0A4R6WP62)
  2 D-alanine + ATP = D-alanyl-D-alanine + ADP + phosphate + H(+) [RHEA:11224]
Member: UDP-N-acetylmuramate dehydrogenase (EC 1.3.1.98). Genes: murB (CLV99_0268, A0A4R6WQ45)
  UDP-N-acetyl-alpha-D-muramate + NADP(+) = UDP-N-acetyl-3-O-(1-carboxyvinyl)-alpha-D-glucosamine + NADPH + H(+) [RHEA:12248]
Member: glutamate racemase (EC 5.1.1.3). Genes: murI (CLV99_2477, A0A4R6WFK1)
  L-glutamate = D-glutamate [RHEA:12813]
Member: UDP-N-acetylmuramoyl-L-alanine--D-glutamate ligase (EC 6.3.2.9). Genes: murD (CLV99_0087, A0A4R6WP50)
  UDP-N-acetyl-alpha-D-muramoyl-L-alanine + D-glutamate + ATP = UDP-N-acetyl-alpha-D-muramoyl-L-alanyl-D-glutamate + ADP + phosphate + H(+) [RHEA:16429]
Member: UDP-N-acetylglucosamine 1-carboxyvinyltransferase (EC 2.5.1.7). Genes: murA (CLV99_2550, A0A4V3DDL5)
  phosphoenolpyruvate + UDP-N-acetyl-alpha-D-glucosamine = UDP-N-acetyl-3-O-(1-carboxyvinyl)-alpha-D-glucosamine + phosphate [RHEA:18681]
Member: UDP-N-acetylmuramate--L-alanine ligase (EC 6.3.2.8). Genes: murC (CLV99_0090, A0A4R6WS85)
  UDP-N-acetyl-alpha-D-muramate + L-alanine + ATP = UDP-N-acetyl-alpha-D-muramoyl-L-alanine + ADP + phosphate + H(+) [RHEA:23372]
Member: UDP-N-acetylmuramoyl-L-alanyl-D-glutamate--2,6-diaminopimelate ligase (EC 6.3.2.13). Genes: murE (CLV99_0085, A0A4R6WT95)
  UDP-N-acetyl-alpha-D-muramoyl-L-alanyl-D-glutamate + meso-2,6-diaminopimelate + ATP = UDP-N-acetyl-alpha-D-muramoyl-L-alanyl-gamma-D-glutamyl-meso-2,6-diaminopimelate + ADP + phosphate + H(+) [RHEA:23676]
Member: peptidoglycan glycosyltransferase (EC 2.4.99.28). Genes: mtgA (CLV99_3303, A0A4R6WBE0)
  [GlcNAc-(1->4)-Mur2Ac(oyl-L-Ala-gamma-D-Glu-L-Lys-D-Ala-D-Ala)](n)-di-trans,octa-cis-undecaprenyl diphosphate + beta-D-GlcNAc-(1->4)-Mur2Ac(oyl-L-Ala-gamma-D-Glu-L-Lys-D-Ala-D-Ala)-di-trans,octa-cis-undecaprenyl diphosphate = [GlcNAc-(1->4)-Mur2Ac(oyl-L-Ala-gamma-D-Glu-L-Lys-D-Ala-D-Ala)](n+1)-di-trans,octa-cis-undecaprenyl diphosphate + di-trans,octa-cis-undecaprenyl diphosphate + H(+) [RHEA:23708]
Member: UDP-N-acetylmuramoyl-tripeptide--D-alanyl-D-alanine ligase (EC 6.3.2.10). Genes: murF (CLV99_4610, A0A4R6W1A6)
  D-alanyl-D-alanine + UDP-N-acetyl-alpha-D-muramoyl-L-alanyl-gamma-D-glutamyl-meso-2,6-diaminopimelate + ATP = UDP-N-acetyl-alpha-D-muramoyl-L-alanyl-gamma-D-glutamyl-meso-2,6-diaminopimeloyl-D-alanyl-D-alanine + ADP + phosphate + H(+) [RHEA:28374]
Member: phospho-N-acetylmuramoyl-pentapeptide-transferase (EC 2.7.8.13). Genes: mraY (CLV99_0086, A0A4R6WNW2)
  UDP-N-acetyl-alpha-D-muramoyl-L-alanyl-gamma-D-glutamyl-meso-2,6-diaminopimeloyl-D-alanyl-D-alanine + di-trans,octa-cis-undecaprenyl phosphate = di-trans,octa-cis-undecaprenyl diphospho-N-acetyl-alpha-D-muramoyl-L-alanyl-D-glutamyl-meso-2,6-diaminopimeloyl-D-alanyl-D-alanine + UMP [RHEA:28386]
Member: undecaprenyldiphospho-muramoylpentapeptide beta-N-acetylglucosaminyltransferase (EC 2.4.1.227). Genes: murG (CLV99_0089, A0A4R6WYK4)
  di-trans,octa-cis-undecaprenyl diphospho-N-acetyl-alpha-D-muramoyl-L-alanyl-D-glutamyl-meso-2,6-diaminopimeloyl-D-alanyl-D-alanine + UDP-N-acetyl-alpha-D-glucosamine = di-trans,octa-cis-undecaprenyl diphospho-[N-acetyl-alpha-D-glucosaminyl-(1->4)]-N-acetyl-alpha-D-muramoyl-L-alanyl-D-glutamyl-meso-2,6-diaminopimeloyl-D-alanyl-D-alanine + UDP + H(+) [RHEA:31227]
Other members. Genes: CLV99_2456 (A0A4R6WM21), CLV99_2840 (A0A4V3DDP6)
